# Photosynthesis > calvin cycle > triosephosphate isomerase

Organism: Glycine max
Source: MapMan bin assignment (PLAZA 5.0)

Genes assigned to this bin (4):
LOC100819824, LOC100799358, LOC100812398, LOC100798459

Identifier: 1.2.4
Parent bin: Photosynthesis > calvin cycle
